UDP-N-acetyl-alpha-D-glucosamine biosynthesis in Candidatus Ichthyocystis hellenicum

Class: Nucleotide-sugar biosynthesis. Proteins placed by automatic annotation (unreviewed entries).

Sub-pathway: UDP-N-acetyl-alpha-D-glucosamine from N-acetyl-alpha-D-glucosamine 1-phosphate
Step 1 of 1: UDP-N-acetylglucosamine diphosphorylase (EC 2.7.7.23); glucosamine-1-phosphate N-acetyltransferase (EC 2.3.1.157). Genes: glmU (Ark11_0319, A0A0S4M042)
  N-acetyl-alpha-D-glucosamine 1-phosphate + UTP + H(+) = UDP-N-acetyl-alpha-D-glucosamine + diphosphate [RHEA:13509]
  alpha-D-glucosamine 1-phosphate + acetyl-CoA = N-acetyl-alpha-D-glucosamine 1-phosphate + CoA + H(+) [RHEA:13725]
